Dimethylallyl diphosphate biosynthesis in Sphingobium vermicomposti

Class: Isoprenoid biosynthesis. Proteins placed by automatic annotation (unreviewed entries).

Sub-pathway: dimethylallyl diphosphate from (2E)-4-hydroxy-3-methylbutenyl diphosphate
Step 1 of 1: 4-hydroxy-3-methylbut-2-enyl diphosphate reductase (EC 1.17.7.4). Genes: ispH (FHS54_000194, A0A846MBT1)
  dimethylallyl diphosphate + 2 oxidized [2Fe-2S]-[ferredoxin] + H2O = (2E)-4-hydroxy-3-methylbut-2-enyl diphosphate + 2 reduced [2Fe-2S]-[ferredoxin] + 2 H(+) [RHEA:24825]
  isopentenyl diphosphate + 2 oxidized [2Fe-2S]-[ferredoxin] + H2O = (2E)-4-hydroxy-3-methylbut-2-enyl diphosphate + 2 reduced [2Fe-2S]-[ferredoxin] + 2 H(+) [RHEA:24488]
